A KEGG organism pathway
Organism: Labeo rohita (rohu) (Eukaryotes > Animals > Fishes > Cypriniformes)
Derived from the reference map by orthology, which does not show that the pathway is active here.

## Reaction sequence 1
1. N-Acylsphingosine => Galactosylceramide. UDP-alpha-D-galactose + N-Acylsphingosine <=> UDP + Galactosylceramide (R01500, EC 2.4.1.47). Catalysed by ceramide galactosyltransferase: ugt8 (127168207).
2. Galactosylceramide => Sulfatide. 3'-Phosphoadenylyl sulfate + Galactosylceramide <=> Adenosine 3',5'-bisphosphate + Sulfatide (R04017, EC 2.8.2.11). Catalysed by galactosylceramide sulfotransferase: 127162736, gal3st1a (127166209), gal3st1b (127172267).
3. New starting compound: 1-Alkyl-2-acylglycerol => Galactosyl-1-alkyl-2-acylglycerol. 1-Alkyl-2-acylglycerol + UDP-alpha-D-galactose <=> Galactosyl-1-alkyl-2-acylglycerol + UDP (R10804, EC 2.4.1.47). Catalysed by ceramide galactosyltransferase: ugt8.
4. Galactosyl-1-alkyl-2-acylglycerol => Seminolipid. 3'-Phosphoadenylyl sulfate + Galactosyl-1-alkyl-2-acylglycerol <=> Adenosine 3',5'-bisphosphate + Seminolipid (R10805, EC 2.8.2.11). Catalysed by galactosylceramide sulfotransferase: 127162736, gal3st1a, gal3st1b.

## Further reactions
- 1-(1-Alkenyl)-sn-glycero-3-phosphocholine => sn-Glycero-3-phosphocholine. 1-(1-Alkenyl)-sn-glycero-3-phosphocholine + H2O <=> Aldehyde + sn-Glycero-3-phosphocholine (R02745, EC 3.3.2.2). Catalysed by alkenylglycerophosphocholine hydrolase: tmem86b (127156910), tmem86a (127156958).
- sn-Glycero-3-phosphoethanolamine => 1-(1-Alkenyl)-sn-glycero-3-phosphoethanolamine. 1-(1-Alkenyl)-sn-glycero-3-phosphoethanolamine + H2O <=> Aldehyde + sn-Glycero-3-phosphoethanolamine (R03415, EC 3.3.2.2). Catalysed by alkenylglycerophosphocholine hydrolase: tmem86b, tmem86a.
- 1-(1-Alkenyl)-sn-glycero-3-phosphoethanolamine => O-1-Alk-1-enyl-2-acyl-sn-glycero-3-phosphoethanolamine. Acyl-CoA + 1-(1-Alkenyl)-sn-glycero-3-phosphoethanolamine <=> CoA + O-1-Alk-1-enyl-2-acyl-sn-glycero-3-phosphoethanolamine (R04413, EC 2.3.1.121). Catalysed by lysophospholipid acyltransferase: lpcat4 (127167927).
- O-1-Alk-1-enyl-2-acyl-sn-glycero-3-phosphoethanolamine => 1-(1-Alkenyl)-sn-glycero-3-phosphoethanolamine. O-1-Alk-1-enyl-2-acyl-sn-glycero-3-phosphoethanolamine + H2O <=> 1-(1-Alkenyl)-sn-glycero-3-phosphoethanolamine + Carboxylate (R07379, EC 3.1.1.4). Catalysed by secretory phospholipase A2: pla2g10 (127163243), 127169286, 127169287, pla2g12a (127169676), 127169701, pla2g3 (127171521), pla2g12b (127175373), proca1 (127177762); phospholipase B1, membrane-associated: plb1 (127179284), si:dkey-177p2.18 (127183118); cytosolic phospholipase A2: 127157537, 127158235, 127158265, 127158631, 127158929, 127158936, 127158970, 127158974, 127160695, 127161098, 127165244, 127165245, 127165246, 127179630, pla2g4aa (127179819), pla2g4ab (127182996); calcium-independent phospholipase A2: pla2g6 (127153886); HRAS-like suppressor 3: 127176146.
- 1-(1-Alkenyl)-sn-glycero-3-phosphoethanolamine => 1-(1-Alkenyl)-sn-glycerol. 1-(1-Alkenyl)-sn-glycero-3-phosphoethanolamine + H2O <=> 1-(1-Alkenyl)-sn-glycerol + Ethanolamine phosphate (R07380, EC 3.1.4.-). Catalysed by ectonucleotide pyrophosphatase/phosphodiesterase family member 6: enpp6 (127176490).
- 1-(1-Alkenyl)-sn-glycero-3-phosphoethanolamine => 1-(1-Alkenyl)-sn-glycero-3-phosphate. 1-(1-Alkenyl)-sn-glycero-3-phosphoethanolamine + H2O <=> 1-(1-Alkenyl)-sn-glycero-3-phosphate + Ethanolamine (R07388, EC 3.1.4.39). Catalysed by ectonucleotide pyrophosphatase/phosphodiesterase family member 2: enpp2 (127179110), enpp2l (127181625); lysophospholipase D: gdpd3a (127163233), gdpd3b (127174296), gdpd1 (127177334).
- O-1-Alk-1-enyl-2-acyl-sn-glycero-3-phosphoethanolamine <=> 1-Alkenyl-2-acylglycerol. O-1-Alk-1-enyl-2-acyl-sn-glycero-3-phosphoethanolamine + CMP <=> 1-Alkenyl-2-acylglycerol + CDP-ethanolamine (R07384, EC 2.7.8.1). Catalysed by ethanolaminephosphotransferase: selenoi (127154825); choline/ethanolamine phosphotransferase: cept1b (127162537), cept1a (127169700).
- O-1-Alk-1-enyl-2-acyl-sn-glycero-3-phosphoethanolamine => 2-Acyl-1-(1-alkenyl)-sn-glycero-3-phosphate. O-1-Alk-1-enyl-2-acyl-sn-glycero-3-phosphoethanolamine + H2O <=> 2-Acyl-1-(1-alkenyl)-sn-glycero-3-phosphate + Ethanolamine (R07385, EC 3.1.4.4). Catalysed by phospholipase D1/2: pld1b (127155946), pld2 (127165554), si:ch211-168k14.2 (127170502), pld1a (127179532); phospholipase D3/4: 127180267, pld3 (127180544).
- 1-Alkyl-2-acetyl-sn-glycerol => 2-Acetyl-1-alkyl-sn-glycero-3-phosphocholine. CDP-choline + 1-Alkyl-2-acetyl-sn-glycerol <=> CMP + 2-Acetyl-1-alkyl-sn-glycero-3-phosphocholine (R04321, EC 2.7.8.2). Catalysed by diacylglycerol cholinephosphotransferase: chpt1 (127164099); choline/ethanolamine phosphotransferase: cept1b, cept1a.
- 2-Acetyl-1-alkyl-sn-glycero-3-phosphocholine => 1-Organyl-2-lyso-sn-glycero-3-phosphocholine. 2-Acetyl-1-alkyl-sn-glycero-3-phosphocholine + H2O <=> 1-Organyl-2-lyso-sn-glycero-3-phosphocholine + Acetate (R04452, EC 3.1.1.47). Catalysed by platelet-activating factor acetylhydrolase: pla2g7 (127183041); platelet-activating factor acetylhydrolase IB subunit alpha: pafah1b1b (127152473), pafah1b1a (127176804); platelet-activating factor acetylhydrolase IB subunit beta/gamma: pafah1b2 (127166153), 127177417, pafah1b3 (127178916).
- 1-Organyl-2-lyso-sn-glycero-3-phosphocholine => 2-Acetyl-1-alkyl-sn-glycero-3-phosphocholine. Acetyl-CoA + 1-Organyl-2-lyso-sn-glycero-3-phosphocholine <=> CoA + 2-Acetyl-1-alkyl-sn-glycero-3-phosphocholine (R03437, EC 2.3.1.67). Catalysed by lysophosphatidylcholine acyltransferase / lyso-PAF acetyltransferase: lpcat2 (127168963), 127178483, lpcat1 (127182104); lysophospholipid acyltransferase: lpcat4.
- 1-Organyl-2-lyso-sn-glycero-3-phosphocholine => 1-Radyl-2-acyl-sn-glycero-3-phosphocholine. Acyl-CoA + 1-Organyl-2-lyso-sn-glycero-3-phosphocholine <=> CoA + 1-Radyl-2-acyl-sn-glycero-3-phosphocholine (R03438, EC 2.3.1.23). Catalysed by lysophosphatidylcholine acyltransferase / lyso-PAF acetyltransferase: lpcat2, 127178483, lpcat1.
- 1-Radyl-2-acyl-sn-glycero-3-phosphocholine => 1-Organyl-2-lyso-sn-glycero-3-phosphocholine. 1-Radyl-2-acyl-sn-glycero-3-phosphocholine + H2O <=> 1-Organyl-2-lyso-sn-glycero-3-phosphocholine + Carboxylate (R07387, EC 3.1.1.4). Catalysed by secretory phospholipase A2: pla2g10, 127169286, 127169287, pla2g12a, 127169701, pla2g3, pla2g12b, proca1; phospholipase B1, membrane-associated: plb1, si:dkey-177p2.18; cytosolic phospholipase A2: 127157537, 127158235, 127158265, 127158631, 127158929, 127158936, 127158970, 127158974, 127160695, 127161098, 127165244, 127165245, 127165246, 127179630, pla2g4aa, pla2g4ab; calcium-independent phospholipase A2: pla2g6; HRAS-like suppressor 3: 127176146.
- 2-Acyl-1-alkyl-sn-glycero-3-phosphate => 1-Alkyl-2-acylglycerol. 2-Acyl-1-alkyl-sn-glycero-3-phosphate + H2O <=> 1-Alkyl-2-acylglycerol + Orthophosphate (R04162, EC 3.1.3.4). Catalysed by phospholipid phosphatase: plpp2b (127153710), ppap2d (127160794), plpp1b (127169741), plpp1a (127172461), plpp2a (127180382), plpp3 (127183070).
- 1-Alkyl-2-acylglycerol => 1-Alkyl-2-acylglycerophosphoethanolamine. CDP-ethanolamine + 1-Alkyl-2-acylglycerol <=> CMP + 1-Alkyl-2-acylglycerophosphoethanolamine (R06364, EC 2.7.8.1). Catalysed by ethanolaminephosphotransferase: selenoi; choline/ethanolamine phosphotransferase: cept1b, cept1a.
- 1-Alkyl-2-acylglycerophosphoethanolamine => O-1-Alk-1-enyl-2-acyl-sn-glycero-3-phosphoethanolamine. 1-Alkyl-2-acylglycerophosphoethanolamine + 2 Ferrocytochrome b5 + Oxygen + 2 H+ <=> O-1-Alk-1-enyl-2-acyl-sn-glycero-3-phosphoethanolamine + 2 Ferricytochrome b5 + 2 H2O (R04571, EC 1.14.19.77). Catalysed by plasmanylethanolamine desaturase: peds1b (127169780), peds1a (127180937).
- 1-Alkyl-2-acylglycerol => 1-Radyl-2-acyl-sn-glycero-3-phosphocholine. 1-Alkyl-2-acylglycerol + CDP-choline <=> 1-Radyl-2-acyl-sn-glycero-3-phosphocholine + CMP (R07389, EC 2.7.8.2). Catalysed by diacylglycerol cholinephosphotransferase: chpt1; choline/ethanolamine phosphotransferase: cept1b, cept1a.
- Acylglycerone phosphate => O-Alkylglycerone phosphate. Acylglycerone phosphate + Long-chain alcohol <=> O-Alkylglycerone phosphate + Long-chain acid anion (R04311, EC 2.5.1.26). Catalysed by alkyldihydroxyacetonephosphate synthase: agps (127170862).

This pathway is Ether lipid metabolism - Labeo rohita (rohu).
KEGG pathway lroh00565
Class: Metabolism > Lipid metabolism

## Modules complete in this genome
- Sulfoglycolipids biosynthesis, ceramide/1-alkyl-2-acylglycerol => sulfatide/seminolipid (M00067)
